One subsystem of EMBL GEMs Pseudoruegeria lutimaris DSM 25294, a genome-scale metabolic model of Pseudoruegeria lutimaris DSM 25294: 128 reactions and 114 genes.
The model file names no subsystems; reactions are grouped by the subsystem or pathway that their identifiers have in BiGG, VMH, KEGG or MetaCyc, so a group may be only a fragment of its pathway.

1. 4-amino-4-deoxychorismate synthase, EC 2.6.1.85
   Chorismate + L-Glutamine -> 4-amino-4-deoxychorismate + L-Glutamate  (cytosol)
   Genes: WP_093158792.1

2. 4-aminobenzoate synthase, EC 4.1.3.38
   4-amino-4-deoxychorismate -> 4-Aminobenzoate + H+ + Pyruvate  (cytosol)
   Genes: WP_093158792.1 or WP_093159052.1

3. Dihydropteroate synthase, EC 2.5.1.15
   4-Aminobenzoate + 6-hydroxymethyl-dihydropterin pyrophosphate -> Dihydropteroate + Diphosphate  (cytosol)
   Genes: WP_093150514.1

4. Dihydrofolate synthase, EC 6.3.2.17
   ATP + Dihydropteroate + L-Glutamate -> ADP + 7,8-Dihydrofolate + H+ + Phosphate  (cytosol)
   Genes: WP_093156150.1

5. Dihydrofolate reductase, EC 1.5.1.3
   7,8-Dihydrofolate + H+ + NADPH <-> NADP+ + 5,6,7,8-Tetrahydrofolate  (cytosol)
   Genes: WP_093157879.1

6. 1-deoxy-D-xylulose 5-phosphate synthase, EC 2.2.1.7
   Glyceraldehyde 3-phosphate + H+ + Pyruvate -> CO2 + 1-deoxy-D-xylulose 5-phosphate  (cytosol)
   Genes: WP_093153116.1

7. 1-deoxy-D-xylulose reductoisomerase, EC 1.1.1.267
   1-deoxy-D-xylulose 5-phosphate + H+ + NADPH -> 2-C-methyl-D-erythritol 4-phosphate + NADP+  (cytosol)
   Genes: WP_093149614.1

8. 2-C-methyl-D-erythritol 4-phosphate cytidylyltransferase, EC 2.7.7.60
   2-C-methyl-D-erythritol 4-phosphate + CTP + H+ -> 4-(cytidine 5'-diphospho)-2-C-methyl-D-erythritol + Diphosphate  (cytosol)

9. 4-(cytidine 5'-diphospho)-2-C-methyl-D-erythritol kinase, EC 2.7.1.148
   4-(cytidine 5'-diphospho)-2-C-methyl-D-erythritol + ATP -> 2-phospho-4-(cytidine 5'-diphospho)-2-C-methyl-D-erythritol + ADP + H+  (cytosol)
   Genes: WP_093151376.1

10. 2-C-methyl-D-erythritol 2,4-cyclodiphosphate synthase, EC 4.6.1.12
   2-phospho-4-(cytidine 5'-diphospho)-2-C-methyl-D-erythritol -> 2-C-methyl-D-erythritol 2,4-cyclodiphosphate + CMP  (cytosol)
   Genes: WP_093158965.1

11. 2C-methyl-D-erythritol 2,4 cyclodiphosphate dehydratase
   2-C-methyl-D-erythritol 2,4-cyclodiphosphate + NADH -> 1-hydroxy-2-methyl-2-(E)-butenyl 4-diphosphate + H2O + NAD+  (cytosol)
   Genes: WP_093164909.1

12. 1-hydroxy-2-methyl-2-(E)-butenyl 4-diphosphate reductase (dmpp), EC 1.17.1.2
   H+ + 1-hydroxy-2-methyl-2-(E)-butenyl 4-diphosphate + NADH -> Dimethylallyl diphosphate + H2O + NAD+  (cytosol)
   Genes: WP_093150620.1 or WP_093161963.1

13. Dimethylallyltranstransferase, EC 2.5.1.1
   Dimethylallyl diphosphate + Isopentenyl diphosphate -> Geranyl diphosphate + Diphosphate  (cytosol)
   Genes: WP_093151589.1 or WP_093153120.1

14. Geranyltranstransferase, EC 2.5.1.10
   Geranyl diphosphate + Isopentenyl diphosphate -> Farnesyl diphosphate + Diphosphate  (cytosol)
   Genes: WP_093151589.1 or WP_093153120.1

15. Heme O synthase, EC 2.5.1.-
   Farnesyl diphosphate + H2O + Protoheme -> Heme O + Diphosphate  (cytosol)
   Genes: WP_093157704.1

16. Octaprenyl pyrophosphate synthase, EC 2.5.1.90
   Farnesyl diphosphate + 5 Isopentenyl diphosphate -> All-trans-Octaprenyl diphosphate + 5 Diphosphate  (cytosol)
   Genes: WP_093151589.1

17. 1,4-dihydroxy-2-naphthoate octaprenyltransferase
   1,4-Dihydroxy-2-naphthoate + All-trans-Octaprenyl diphosphate -> 2-Demethylmenaquinone 8 + CO2 + H+ + Diphosphate  (cytosol)

18. S-adenosylmethione:2-demethylmenaquinone methyltransferase
   2-Demethylmenaquinone 8 + S-Adenosyl-L-methionine -> S-Adenosyl-L-homocysteine + H+ + Menaquinone 8  (cytosol)
   Genes: WP_093162601.1 or WP_093163421.1

19. Undecaprenyl diphosphate synthase, EC 2.5.1, 2.5.1.31, 2.5.1.
   Farnesyl diphosphate + 8 Isopentenyl diphosphate -> 8 Diphosphate + Undecaprenyl diphosphate  (cytosol)
   Genes: WP_093149817.1

20. Isopentenyl-diphosphate D-isomerase, EC 5.3.3.2
   Isopentenyl diphosphate <-> Dimethylallyl diphosphate  (cytosol)
   Genes: WP_093152601.1

21. 1-hydroxy-2-methyl-2-(E)-butenyl 4-diphosphate reductase (ipdp), EC 1.17.1.2
   H+ + 1-hydroxy-2-methyl-2-(E)-butenyl 4-diphosphate + NADH -> H2O + Isopentenyl diphosphate + NAD+  (cytosol)
   Genes: WP_093150620.1 or WP_093161963.1

22. Pyridoxine 5'-phosphate synthase
   1-deoxy-D-xylulose 5-phosphate + NAD+ + O-Phospho-4-hydroxy-L-threonine -> CO2 + H+ + 2 H2O + NADH + Pyridoxine 5'-phosphate + Phosphate  (cytosol)
   Genes: WP_093153611.1 or (WP_093154981.1 and WP_093156947.1)

23. Pyridoxine 5'-phosphate oxidase, EC 1.4.3.5
   O2 + Pyridoxine 5'-phosphate -> Hydrogen peroxide + Pyridoxal 5'-phosphate  (cytosol)
   Genes: WP_093157789.1

24. D-alanine transaminase
   D-Alanine + Pyridoxal 5'-phosphate -> Pyridoxamine 5'-phosphate + Pyruvate  (cytosol)
   Genes: WP_093161156.1

25. Hypothetical enyme, EC 3.1.3.74
   H2O + Pyridoxamine 5'-phosphate -> Phosphate + Pyridoxamine  (cytosol)
   Genes: WP_093164923.1

26. Pyridoxamine 5'-phosphate oxidase, EC 1.4.3.5
   H2O + O2 + Pyridoxamine 5'-phosphate -> Hydrogen peroxide + Ammonium + Pyridoxal 5'-phosphate  (cytosol)
   Genes: WP_093157789.1

27. Alanine transaminase
   L-Alanine + Pyridoxal 5'-phosphate -> Pyridoxamine 5'-phosphate + Pyruvate  (cytosol)
   Genes: WP_093161156.1

28. Pyridoxal 5-phosphate phosphatase, EC 3.1.3.74
   H2O + Pyridoxal 5'-phosphate -> Phosphate + Pyridoxal  (cytosol)
   Genes: WP_093164923.1

29. Pyridoxal kinase, EC 2.7.1.35
   ATP + Pyridoxal -> ADP + H+ + Pyridoxal 5'-phosphate  (cytosol)

30. Pyridoxine 5-phosphate phosphatase, EC 3.1.3.74
   H2O + Pyridoxine 5'-phosphate -> Phosphate + Pyridoxine  (cytosol)
   Genes: WP_093164923.1

31. Thiazole phosphate synthesis
   ATP + L-Cysteine + 1-deoxy-D-xylulose 5-phosphate + L-Tyrosine -> 4-Methyl-5-(2-phosphoethyl)-thiazole + L-Alanine + AMP + CO2 + H+ + H2O + Diphosphate + 4-Hydroxy-benzyl alcohol  (cytosol)
   Genes: WP_093154202.1

32. Thiamine-phosphate diphosphorylase, EC 2.5.1.3
   2-Methyl-4-amino-5-hydroxymethylpyrimidine diphosphate + 4-Methyl-5-(2-phosphoethyl)-thiazole + H+ -> Diphosphate + Thiamin monophosphate  (cytosol)
   Genes: WP_093148035.1 or WP_093156269.1

33. Thiamine-phosphate kinase, EC 2.7.4.16
   ATP + Thiamin monophosphate -> ADP + Thiamine diphosphate  (cytosol)

34. Gamma-glutamylcysteine synthetase, EC 6.3.2.2
   ATP + L-Cysteine + L-Glutamate -> ADP + Gamma-L-Glutamyl-L-cysteine + H+ + Phosphate  (cytosol)

35. Glutathione synthetase, EC 6.3.2.3
   ATP + Gamma-L-Glutamyl-L-cysteine + Glycine -> ADP + Reduced glutathione + H+ + Phosphate  (cytosol)
   Genes: WP_093156899.1

36. Formaldehyde glutathione ligase (spontaneous), EC 4.4.1.22
   Formaldehyde + Reduced glutathione <-> Hydroxymethylglutathione  (cytosol)
   Genes: none (spontaneous)

37. Formaldehyde dehydrogenase, EC 1.1.1, 1.1.1.284
   Hydroxymethylglutathione + NAD+ <-> S-Formylglutathione + H+ + NADH  (cytosol)
   Genes: WP_093156036.1

38. S-Formylglutathione hydralase, EC 3.1.2.12
   S-Formylglutathione + H2O -> Formate + Reduced glutathione + H+  (cytosol)
   Genes: WP_093156046.1

39. Glutathione oxidoreductase, EC 1.8.1.7
   Oxidized glutathione + H+ + NADPH <-> 2 Reduced glutathione + NADP+  (cytosol)
   Genes: WP_093155646.1

40. Glutamyl-tRNA synthetase, EC 6.1.1.24
   ATP + L-Glutamate + TRNA (Glu) -> AMP + L-Glutamyl-tRNA(Glu) + Diphosphate  (cytosol)
   Genes: WP_093147978.1 or WP_093157840.1

41. Glutamyl-tRNA reductase, EC 1.2.1.70
   L-Glutamyl-tRNA(Glu) + H+ + NADPH -> L-Glutamate 1-semialdehyde + NADP+ + TRNA (Glu)  (cytosol)

42. Glutamate-1-semialdehyde aminotransferase, EC 5.4.3.8
   L-Glutamate 1-semialdehyde <-> 5-Amino-4-oxopentanoate  (cytosol)

43. Porphobilinogen synthase, EC 4.2.1.24
   2 5-Amino-4-oxopentanoate -> H+ + 2 H2O + Porphobilinogen  (cytosol)
   Genes: WP_093147029.1

44. Hydroxymethylbilane synthase, EC 4.3.1.8
   H2O + 4 Porphobilinogen -> Hydroxymethylbilane + 4 Ammonium  (cytosol)
   Genes: WP_093163106.1

45. Uroporphyrinogen-III synthase, EC 4.2.1.75
   Hydroxymethylbilane -> H2O + Uroporphyrinogen III  (cytosol)
   Genes: WP_093156764.1

46. Uroporphyrinogen methyltransferase, EC 2.1.1.107
   2 S-Adenosyl-L-methionine + Uroporphyrinogen III -> 2 S-Adenosyl-L-homocysteine + Dihydrosirohydrochlorin + H+  (cytosol)
   Genes: WP_093153818.1 or WP_093155126.1 or WP_093156764.1

47. Sirohydrochlorin dehydrogenase (NAD), EC 1.3.1.76
   Dihydrosirohydrochlorin + NAD+ -> H+ + NADH + Sirohydrochlorin  (cytosol)
   Genes: WP_093153818.1 or WP_093155126.1

48. Sirohydrochlorin ferrochelatase, EC 4.99.1.4
   Fe2+ + Sirohydrochlorin -> 3 H+ + Siroheme  (cytosol)
   Genes: WP_093153818.1 or WP_093155126.1

49. Uroporphyrinogen decarboxylase (uroporphyrinogen III), EC 4.1.1.37
   4 H+ + Uroporphyrinogen III -> 4 CO2 + Coproporphyrinogen III  (cytosol)
   Genes: WP_093163104.1

50. Coproporphyrinogen oxidase (O2 required), EC 1.3.3.3
   Coproporphyrinogen III + 2 H+ + O2 -> 2 CO2 + 2 H2O + Protoporphyrinogen IX  (cytosol)
   Genes: WP_093150878.1 or WP_093163100.1

51. Protoporphyrinogen oxidase (aerobic), EC 1.3.3.4
   1.5 O2 + Protoporphyrinogen IX -> 3 H2O + Protoporphyrin  (cytosol)
   Genes: WP_093150854.1 or WP_093151808.1 or WP_093152685.1

52. Ferrochelatase, EC 4.99.1.1
   Fe2+ + Protoporphyrin -> 2 H+ + Protoheme  (cytosol)
   Genes: WP_093150994.1

53. Oxygen Independent coproporphyrinogen-III oxidase, EC 1.3.99.22
   2 S-Adenosyl-L-methionine + Coproporphyrinogen III -> 2 CO2 + 2 5'-Deoxyadenosine + 2 L-Methionine + Protoporphyrinogen IX  (cytosol)
   Genes: WP_093150878.1 or WP_093163390.1

54. 5'-deoxyadenosine nuclosidase
   5'-Deoxyadenosine + H2O -> 5'-deoxyribose + Adenine  (cytosol)

55. O-Phospho-4-hydroxy-L-threonine:2-oxoglutarate aminotransferase, EC 2.6.1.52
   L-Glutamate + 2-Oxo-3-hydroxy-4-phosphobutanoate <-> 2-Oxoglutarate + O-Phospho-4-hydroxy-L-threonine  (cytosol)

56. 4-Hydroxy-L-threonine synthase, EC 4.2.3.1
   H2O + O-Phospho-4-hydroxy-L-threonine -> 4-Hydroxy-L-threonine + Phosphate  (cytosol)
   Genes: WP_093157698.1

57. 4-Hydroxy-L-threonine kinase, EC 2.7.1
   4-Hydroxy-L-threonine + ATP -> ADP + H+ + O-Phospho-4-hydroxy-L-threonine  (cytosol)

58. S-adenosylmethione:2-demthylmenaquinole methyltransferase (menaquinone 8), EC 2.1.1.163
   2-Demethylmenaquinol 8 + S-Adenosyl-L-methionine -> S-Adenosyl-L-homocysteine + H+ + Menaquinol 8  (cytosol)
   Genes: WP_093163421.1 or WP_093164625.1

59. Aspartate 1-decarboxylase, EC 4.1.1.15
   L-Aspartate + H+ -> Beta-Alanine + CO2  (cytosol)
   Genes: WP_093165149.1

60. Pantothenate synthase, EC 6.3.2.1
   Beta-Alanine + ATP + (R)-Pantoate -> AMP + H+ + (R)-Pantothenate + Diphosphate  (cytosol)
   Genes: WP_093152517.1

61. Pantothenate kinase, EC 2.7.1.33
   ATP + (R)-Pantothenate -> D-4'-Phosphopantothenate + ADP + H+  (cytosol)
   Genes: WP_093147633.1

62. Phosphopantothenate-cysteine ligase, EC 6.3.2.5
   D-4'-Phosphopantothenate + CTP + L-Cysteine -> N-((R)-4-Phosphopantothenoyl)-L-cysteine + CMP + H+ + Diphosphate  (cytosol)
   Genes: WP_093151911.1

63. Phosphopantothenoylcysteine decarboxylase, EC 4.1.1.36
   N-((R)-4-Phosphopantothenoyl)-L-cysteine + H+ -> CO2 + Pantetheine 4'-phosphate  (cytosol)
   Genes: WP_093151911.1

64. Pantetheine-phosphate adenylyltransferase, EC 2.7.7.3
   ATP + H+ + Pantetheine 4'-phosphate -> Dephospho-CoA + Diphosphate  (cytosol)
   Genes: WP_093149777.1

65. Dephospho-CoA kinase, EC 2.7.1.24
   ATP + Dephospho-CoA -> ADP + CoA + H+  (cytosol)
   Genes: WP_093150842.1

66. L-aspartate oxidase, EC 1.5.99
   L-Aspartate + Fumarate -> H+ + Iminoaspartate + Succinate  (cytosol)
   Genes: WP_093154634.1

67. Quinolinate synthase, EC 2.5.1.72
   Dihydroxyacetone phosphate + Iminoaspartate -> 2 H2O + Phosphate + Quinolinate  (cytosol)
   Genes: WP_093154629.1

68. Nicotinate-nucleotide diphosphorylase (carboxylating), EC 2.4.2.19
   2 H+ + 5-Phospho-alpha-D-ribose 1-diphosphate + Quinolinate -> CO2 + Nicotinate D-ribonucleotide + Diphosphate  (cytosol)
   Genes: WP_093154638.1

69. Biotin synthase, EC 2.8.1.6
   Dethiobiotin + 2 Sulfur <-> Biotin + Hydrogen sulfide  (cytosol)

70. Cyclic pyranopterin monophosphate synthase, EC 4.1.99.18
   GTP + H2O -> Cyclic pyranopterin monophosphate + Diphosphate  (cytosol)
   Genes: WP_093157831.1 and WP_093159209.1

71. Molybdopterin synthase
   Cyclic pyranopterin monophosphate + Cu2+ + 2 MoaD Protein with thiocarboxylate -> 5 H+ + 2 MoaD Protein with carboxylate + Molybdopterin  (cytosol)
   Genes: WP_093159363.1 and WP_093159369.1

72. Molybdopterin synthase sulfurylase
   ATP + H+ + MoaD Protein with carboxylate -> MoaD Protein with bound AMP + Diphosphate  (cytosol)

73. MoaD sulfuration (nadh, assumed)
   IscS with bound sulfur + MoaD Protein with bound AMP + NADH -> AMP + IscS sulfur acceptor protein + MoaD Protein with thiocarboxylate + NAD+  (cytosol)

74. ISC Cysteine desulfuration
   L-Cysteine + IscS sulfur acceptor protein -> L-Alanine + IscS with bound sulfur  (cytosol)
   Genes: WP_093147176.1

75. Molybdopterin adenylyltransferase, EC 2.7.7.75
   ATP + H+ + Molybdopterin -> Adenylated molybdopterin + Diphosphate  (cytosol)
   Genes: WP_093156834.1

76. Bis-molybdenum cofactor synthase
   Molybdenum cofactor + Adenylated molybdopterin -> AMP + Bis-molybdenum cofactor + Cu2+  (cytosol)
   Genes: WP_093157834.1 or WP_093160102.1

77. Bis-molybdopterin guanine dinucleotide synthase (single GDP)
   Bis-molybdenum cofactor + GTP + H+ -> Bis-molybdopterin mono-guanine dinucleotide + Diphosphate  (cytosol)
   Genes: WP_093160095.1 or WP_093160099.1 or WP_093160248.1 or (WP_093160095.1 and WP_093160099.1)

78. Bis-molybdopterin guanine dinucleotide synthase
   Bis-molybdopterin mono-guanine dinucleotide + GTP + H+ -> Bis-molybdopterin guanine dinucleotide + Diphosphate  (cytosol)
   Genes: WP_093160095.1 or WP_093160099.1 or WP_093160248.1 or (WP_093160095.1 and WP_093160099.1)

79. Molybdenum cofactor synthase
   2 H+ + Molybdate + Adenylated molybdopterin -> AMP + Cu2+ + H2O + Molybdenum cofactor  (cytosol)
   Genes: WP_093157834.1 or WP_093160102.1

80. 3,4-Dihydroxy-2-butanone-4-phosphate synthase, EC 4.1.99.12
   D-Ribulose 5-phosphate -> 3,4-dihydroxy-2-butanone 4-phosphate + Formate + H+  (cytosol)
   Genes: WP_093150062.1 or WP_093159223.1

81. Riboflavin synthase, EC 2.5.1.78
   4-(1-D-Ribitylamino)-5-aminouracil + 3,4-dihydroxy-2-butanone 4-phosphate -> 6,7-Dimethyl-8-(1-D-ribityl)lumazine + 2 H2O + Phosphate  (cytosol)
   Genes: WP_093159170.1

82. Riboflavin synthase, EC 2.5.1.9
   2 6,7-Dimethyl-8-(1-D-ribityl)lumazine -> 4-(1-D-Ribitylamino)-5-aminouracil + Riboflavin  (cytosol)
   Genes: WP_093158677.1 or WP_093159170.1

83. Riboflavin kinase, EC 2.7.1.26
   ATP + Riboflavin -> ADP + FMN + H+  (cytosol)
   Genes: WP_093153280.1 or WP_093159707.1

84. FMN adenylyltransferase, EC 2.7.7.2
   ATP + FMN + H+ -> FAD + Diphosphate  (cytosol)
   Genes: WP_093159707.1

85. FMN reductase, EC 1.5.1.42
   FMN + H+ + NADH -> Reduced FMN + NAD+  (cytosol)
   Genes: WP_093156068.1

86. 2,3-dihydroxybenzoylserine hydrolase
   2,3-dihydroxybenzoylserine + H2O -> 2,3-Dihydroxybenzoate + L-Serine  (cytosol)

87. 2,3-dihydroxybenzoate adenylate synthase, EC 2.7.7.58
   2,3-Dihydroxybenzoate + ATP -> (2,3-Dihydroxybenzoyl)adenylate + Diphosphate  (cytosol)

88. Enterochelin synthase
   3 (2,3-Dihydroxybenzoyl)adenylate + 3 L-seryl-AMP -> 6 AMP + Enterochelin + 9 H+  (cytosol)
   Genes: WP_093157521.1

89. (L-seryl)adenylate synthase
   ATP + H+ + L-Serine <-> Diphosphate + L-seryl-AMP  (cytosol)
   Genes: WP_093148764.1

90. 1,4-dihydroxy-2-napthoyl-CoA synthase
   H+ + O-Succinylbenzoyl-CoA -> 1,4-dihydroxy-2-napthoyl-CoA + H2O  (cytosol)

91. 1,4-dihydroxy-2-napthoyl-CoA thioesterase
   1,4-dihydroxy-2-napthoyl-CoA + H2O -> CoA + 1,4-Dihydroxy-2-naphthoate + H+  (cytosol)
   Genes: WP_093151743.1

92. Erythrose 4-phosphate dehydrogenase, EC 1.2.1.72
   D-Erythrose 4-phosphate + H2O + NAD+ <-> 4-Phospho-D-erythronate + 2 H+ + NADH  (cytosol)
   Genes: WP_093161778.1

93. Erythronate 4-phosphate (4per) dehydrogenase, EC 1.1.1.290
   4-Phospho-D-erythronate + NAD+ <-> H+ + NADH + 2-Oxo-3-hydroxy-4-phosphobutanoate  (cytosol)
   Genes: WP_093151278.1

94. GDP diphosphokinase, EC 2.7.6.5
   ATP + GDP -> AMP + H+ + Guanosine 3',5'-bis(diphosphate)  (cytosol)
   Genes: WP_093150628.1

95. Guanosine-3',5'-bis(diphosphate) 3'-diphosphatase, EC 3.1.7.2
   H2O + Guanosine 3',5'-bis(diphosphate) -> GDP + Diphosphate  (cytosol)

96. Glutathione hydralase (periplasmic), EC 3.4.19, 3.4.19.13
   Reduced glutathione + H2O -> Cys-Gly + L-Glutamate  (periplasm)

97. GTP cyclohydrolase I, EC 3.5.4.16
   GTP + H2O -> 2-Amino-4-hydroxy-6-(erythro-1,2,3-trihydroxypropyl)dihydropteridine triphosphate + Formate + H+  (cytosol)
   Genes: WP_093150716.1

98. Dihydroneopterin triphosphate pyrophosphatase, EC 3.6.1.67
   2-Amino-4-hydroxy-6-(erythro-1,2,3-trihydroxypropyl)dihydropteridine triphosphate + H2O -> Dihydroneopterin monophosphate + H+ + Diphosphate  (cytosol)
   Genes: WP_093149192.1 or WP_093151050.1 or WP_093151469.1 or WP_093155993.1 or WP_093163362.1

99. Dihydroneopterin monophosphate dephosphorylase, EC 3.6.1.-
   Dihydroneopterin monophosphate + H2O -> Dihydroneopterin + Phosphate  (cytosol)
   Genes: WP_093151469.1 or WP_093155993.1 or WP_093160978.1 or WP_093163362.1

100. Dihydroneopterin aldolase reversible, EC 4.1.2.25
   Dihydroneopterin <-> 6-hydroxymethyl dihydropterin + Glycolaldehyde  (cytosol)
   Genes: WP_093150510.1

101. 6-hydroxymethyl-dihydropterin pyrophosphokinase, EC 2.7.6.3
   6-hydroxymethyl dihydropterin + ATP -> 6-hydroxymethyl-dihydropterin pyrophosphate + AMP + H+  (cytosol)
   Genes: WP_093150740.1

102. GTP cyclohydrolase II (25drapp), EC 3.5.4.25
   GTP + 3 H2O -> 2,5-Diamino-6-(ribosylamino)-4-(3H)-pyrimidinone 5'-phosphate + Formate + 2 H+ + Diphosphate  (cytosol)
   Genes: WP_093150062.1 or WP_093159223.1

103. Diaminohydroxyphosphoribosylaminopryrimidine deaminase (25drapp), EC 3.5.4.26
   2,5-Diamino-6-(ribosylamino)-4-(3H)-pyrimidinone 5'-phosphate + H+ + H2O -> 5-Amino-6-(5'-phosphoribosylamino)uracil + Ammonium  (cytosol)
   Genes: WP_093158852.1

104. 5-amino-6-(5-phosphoribosylamino)uracil reductase, EC 1.1.1.193
   5-Amino-6-(5'-phosphoribosylamino)uracil + H+ + NADPH -> 5-Amino-6-(5'-phosphoribitylamino)uracil + NADP+  (cytosol)
   Genes: WP_093158852.1

105. Pyrimidine phosphatase, EC 3.1.3.-
   5-Amino-6-(5'-phosphoribitylamino)uracil + H2O -> 4-(1-D-Ribitylamino)-5-aminouracil + Phosphate  (cytosol)

106. GTP diphosphokinase, EC 2.7.6.5
   ATP + GTP -> AMP + Guanosine 3'-diphosphate 5'-triphosphate + H+  (cytosol)
   Genes: WP_093147962.1 or WP_093150628.1 or WP_093152649.1

107. Guanosine 3'-diphosphate 5'-triphosphate 3'-diphosphatase, EC 3.1.7.2
   Guanosine 3'-diphosphate 5'-triphosphate + H2O -> GTP + Diphosphate  (cytosol)

108. Hydroxyethylthiazole kinase, EC 2.7.1.50
   4-Methyl-5-(2-hydroxyethyl)-thiazole + ATP -> 4-Methyl-5-(2-phosphoethyl)-thiazole + ADP + H+  (cytosol)

109. Hydroxymethylpyrimidine kinase (ATP), EC 2.7.1.49
   4-Amino-5-hydroxymethyl-2-methylpyrimidine + ATP -> 4-Amino-2-methyl-5-phosphomethylpyrimidine + ADP + H+  (cytosol)
   Genes: WP_093156269.1

110. Phosphomethylpyrimidine kinase, EC 2.7.4.7
   4-Amino-2-methyl-5-phosphomethylpyrimidine + ATP -> 2-Methyl-4-amino-5-hydroxymethylpyrimidine diphosphate + ADP  (cytosol)
   Genes: WP_093156269.1

111. Lipoyl(octanoyl) transferase
   H+ + Octanoyl-ACP (n-C8:0ACP) -> Acyl carrier protein + Octanoate (protein bound)  (cytosol)
   Genes: WP_093154430.1

112. Lipoate synthase
   [4Fe-4S] iron-sulfur cluster + 2 S-Adenosyl-L-methionine + H+ + NAD+ + Octanoate (protein bound) -> [2Fe-2S] iron-sulfur cluster + 2 5'-Deoxyadenosine + 2 Fe2+ + Lipoate (protein bound) + 2 L-Methionine + NADH  (cytosol)
   Genes: WP_093159008.1

113. Biotin synthase
   [2Fe-2S] iron-sulfur cluster + S-Adenosyl-L-methionine + Dethiobiotin -> [2Fe-1S] desulfurated iron-sulfur cluster + Biotin + 5'-Deoxyadenosine + H+ + L-Methionine  (cytosol)

114. SUF [2Fe-2S] regeneration
   [2Fe-1S] desulfurated iron-sulfur cluster + ATP + H2O + SufBCD scaffold complex + SufSE with bound sulfur -> ADP + 5 H+ + Phosphate + SufBCD with bound [2Fe-2S] cluster + SufSE sulfur acceptor complex  (cytosol)
   Genes: (WP_093147146.1 and WP_093147156.1 and WP_093147159.1 and WP_093147173.1 and WP_093154774.1) or (WP_093147156.1 and WP_093147159.1 and WP_093147173.1 and WP_093154483.1 and WP_093154774.1)

115. SUF [2Fe-2S] Synthesis II
   ATP + FADH2 + 2 Fe2+ + H2O + SufBCD with bound [2Fe-2S] cluster + 2 SufSE with bound sulfur -> ADP + FAD + 7 H+ + Phosphate + SufBCD with two bound [2Fe-2S] clusters + 2 SufSE sulfur acceptor complex  (cytosol)

116. SUF [4Fe-4S] Reduction
   FADH2 + 2 H+ + SufBCD with two bound [2Fe-2S] clusters -> FAD + SufBCD with bound [4Fe-4S] cluster  (cytosol)
   Genes: WP_093147156.1 and WP_093147159.1 and WP_093147173.1

117. SUF [4Fe-4S] Transfer
   4 H+ + SufBCD with bound [4Fe-4S] cluster -> [4Fe-4S] iron-sulfur cluster + SufBCD scaffold complex  (cytosol)
   Genes: WP_093147156.1 and WP_093147159.1 and WP_093147173.1 and WP_093155031.1

118. SUF Cysteine desulfuration
   L-Cysteine + SufSE sulfur acceptor complex -> L-Alanine + SufSE with bound sulfur  (cytosol)
   Genes: (WP_093147146.1 and WP_093154774.1) or (WP_093154483.1 and WP_093154774.1)

119. SUF [2Fe-2S] Transfer
   4 H+ + SufBCD with bound [2Fe-2S] cluster -> [2Fe-2S] iron-sulfur cluster + SufBCD scaffold complex  (cytosol)
   Genes: WP_093147156.1 and WP_093147159.1 and WP_093147173.1 and WP_093155031.1

120. 3-methyl-2-oxobutanoate hydroxymethyltransferase, EC 2.1.2.11
   3-Methyl-2-oxobutanoate + H2O + 5,10-Methylenetetrahydrofolate -> 2-Dehydropantoate + 5,6,7,8-Tetrahydrofolate  (cytosol)
   Genes: WP_093152514.1

121. 2-dehydropantoate 2-reductase, EC 1.1.1.169
   2-Dehydropantoate + H+ + NADPH -> NADP+ + (R)-Pantoate  (cytosol)
   Genes: WP_093150527.1

122. NAD diphosphatase, EC 3.6.1.9
   H2O + NAD+ -> AMP + 2 H+ + NMN  (cytosol)
   Genes: WP_093149570.1 or WP_093163204.1

123. Nicotinamide-nucleotide adenylyltransferase, EC 2.7.7.18
   ATP + H+ + NMN -> NAD+ + Diphosphate  (cytosol)
   Genes: WP_093163210.1

124. NAD kinase, EC 2.7.1.23
   ATP + NAD+ -> ADP + H+ + NADP+  (cytosol)
   Genes: WP_093161144.1

125. NAD synthase (nh3), EC 6.3.1.5
   ATP + Deamino-NAD+ + Ammonium -> AMP + H+ + NAD+ + Diphosphate  (cytosol)
   Genes: WP_093147947.1

126. Nicotinamidase, EC 3.5.1.19
   H2O + Nicotinamide -> Nicotinate + Ammonium  (cytosol)
   Genes: WP_093153408.1 or WP_093162188.1

127. Nicotinic acid mononucleotide pyrophosphorylase, EC 6.3.4.21
   ATP + H2O + Nicotinate + 5-Phospho-alpha-D-ribose 1-diphosphate -> ADP + Nicotinate D-ribonucleotide + Phosphate + Diphosphate  (cytosol)
   Genes: WP_093162191.1

128. Ribosylnicotinamide kinase, EC 2.7.1.22
   ATP + N Ribosylnicotinamide C11H15N2O5 -> ADP + H+ + NMN  (cytosol)
   Genes: WP_093153765.1

Genes: WP_093157698.1, WP_093158792.1, WP_093159052.1, WP_093161156.1, WP_093163421.1, WP_093164625.1, WP_093162601.1, WP_093158852.1, WP_093165149.1, WP_093154634.1, WP_093157834.1, WP_093160102.1, WP_093160095.1, WP_093160099.1, WP_093160248.1, WP_093151376.1, WP_093157831.1, WP_093159209.1, WP_093150878.1, WP_093163100.1, WP_093163390.1, WP_093150062.1, WP_093159223.1, WP_093157879.1, WP_093156150.1, WP_093151743.1, WP_093150510.1, WP_093150514.1, WP_093151589.1, WP_093153120.1, WP_093150620.1, WP_093161963.1, WP_093151469.1, WP_093155993.1, WP_093160978.1, WP_093163362.1, WP_093149192.1, WP_093151050.1, WP_093150842.1, WP_093150527.1, WP_093149614.1, WP_093153116.1, WP_093161778.1, WP_093157521.1, WP_093156036.1, WP_093150994.1, WP_093159707.1, WP_093156068.1, WP_093150628.1, WP_093147978.1, WP_093157840.1, WP_093155646.1, WP_093156899.1, WP_093150716.1, WP_093147962.1, WP_093152649.1, WP_093157704.1, WP_093163106.1, WP_093156269.1, WP_093150740.1, WP_093164923.1, WP_093147176.1, WP_093152601.1, WP_093154430.1, WP_093159008.1, WP_093164909.1, WP_093158965.1, WP_093152514.1, WP_093156834.1, WP_093159363.1, WP_093159369.1, WP_093149570.1, WP_093163204.1, WP_093161144.1, WP_093147947.1, WP_093162191.1, WP_093163210.1, WP_093153408.1, WP_093162188.1, WP_093154638.1, WP_093152517.1, WP_093157789.1, WP_093153611.1, WP_093154981.1, WP_093156947.1, WP_093151278.1, WP_093147633.1, WP_093147029.1, WP_093151911.1, WP_093150854.1, WP_093151808.1, WP_093152685.1, WP_093149777.1, WP_093154629.1, WP_093153280.1, WP_093159170.1, WP_093158677.1, WP_093153765.1, WP_093147146.1, WP_093147156.1, WP_093147159.1, WP_093147173.1, WP_093154774.1, WP_093154483.1, WP_093155031.1, WP_093148764.1, WP_093156046.1, WP_093153818.1, WP_093155126.1, WP_093154202.1, WP_093148035.1, WP_093149817.1, WP_093156764.1, WP_093163104.1

Subsystem: Cofactor and Prosthetic Group Biosynthesis